Organism: Solanum tuberosum
Source: PlantRegMap (part 1 of 3)
Method: promoter scan with the factor's binding motif, no further support

Genes with the motif in their promoter (4136):
35G, BEL5, F3H, FLS, HRBP1, LSD1, LSM4, MED20, MLO, PDR2, PFK, PGSC0003DMG400000001, PGSC0003DMG400000008, PGSC0003DMG400000010, PGSC0003DMG400000017, PGSC0003DMG400000023, PGSC0003DMG400000027, PGSC0003DMG400000038, PGSC0003DMG400000040, PGSC0003DMG400000043, PGSC0003DMG400000050, PGSC0003DMG400000060, PGSC0003DMG400000081, PGSC0003DMG400000089, PGSC0003DMG400000091,
PGSC0003DMG400000122, PGSC0003DMG400000132, PGSC0003DMG400000136, PGSC0003DMG400000162, PGSC0003DMG400000176, PGSC0003DMG400000178, PGSC0003DMG400000199, PGSC0003DMG400000202, PGSC0003DMG400000229, PGSC0003DMG400000231, PGSC0003DMG400000236, PGSC0003DMG400000239, PGSC0003DMG400000243, PGSC0003DMG400000273, PGSC0003DMG400000277, PGSC0003DMG400000280, PGSC0003DMG400000290, PGSC0003DMG400000296, PGSC0003DMG400000308, PGSC0003DMG400000309, PGSC0003DMG400000313, PGSC0003DMG400000323, PGSC0003DMG400000327, PGSC0003DMG400000328, PGSC0003DMG400000334,
PGSC0003DMG400000336, PGSC0003DMG400000352, PGSC0003DMG400000357, PGSC0003DMG400000358, PGSC0003DMG400000367, PGSC0003DMG400000379, PGSC0003DMG400000389, PGSC0003DMG400000393, PGSC0003DMG400000395, PGSC0003DMG400000396, PGSC0003DMG400000399, PGSC0003DMG400000407, PGSC0003DMG400000409, PGSC0003DMG400000414, PGSC0003DMG400000415, PGSC0003DMG400000429, PGSC0003DMG400000431, PGSC0003DMG400000439, PGSC0003DMG400000443, PGSC0003DMG400000456, PGSC0003DMG400000459, PGSC0003DMG400000460, PGSC0003DMG400000465, PGSC0003DMG400000466, PGSC0003DMG400000470,
PGSC0003DMG400000478, PGSC0003DMG400000499, PGSC0003DMG400000502, PGSC0003DMG400000514, PGSC0003DMG400000529, PGSC0003DMG400000536, PGSC0003DMG400000537, PGSC0003DMG400000547, PGSC0003DMG400000551, PGSC0003DMG400000552, PGSC0003DMG400000553, PGSC0003DMG400000558, PGSC0003DMG400000570, PGSC0003DMG400000574, PGSC0003DMG400000583, PGSC0003DMG400000596, PGSC0003DMG400000616, PGSC0003DMG400000623, PGSC0003DMG400000625, PGSC0003DMG400000628, PGSC0003DMG400000643, PGSC0003DMG400000654, PGSC0003DMG400000661, PGSC0003DMG400000663, PGSC0003DMG400000664,
PGSC0003DMG400000671, PGSC0003DMG400000690, PGSC0003DMG400000704, PGSC0003DMG400000707, PGSC0003DMG400000711, PGSC0003DMG400000715, PGSC0003DMG400000718, PGSC0003DMG400000719, PGSC0003DMG400000721, PGSC0003DMG400000738, PGSC0003DMG400000745, PGSC0003DMG400000746, PGSC0003DMG400000754, PGSC0003DMG400000761, PGSC0003DMG400000779, PGSC0003DMG400000786, PGSC0003DMG400000792, PGSC0003DMG400000800, PGSC0003DMG400000806, PGSC0003DMG400000813, PGSC0003DMG400000826, PGSC0003DMG400000832, PGSC0003DMG400000869, PGSC0003DMG400000874, PGSC0003DMG400000879,
PGSC0003DMG400000886, PGSC0003DMG400000898, PGSC0003DMG400000905, PGSC0003DMG400000907, PGSC0003DMG400000910, PGSC0003DMG400000912, PGSC0003DMG400000917, PGSC0003DMG400000922, PGSC0003DMG400000924, PGSC0003DMG400000933, PGSC0003DMG400000935, PGSC0003DMG400000941, PGSC0003DMG400000951, PGSC0003DMG400000983, PGSC0003DMG400000986, PGSC0003DMG400000999, PGSC0003DMG400001016, PGSC0003DMG400001028, PGSC0003DMG400001035, PGSC0003DMG400001038, PGSC0003DMG400001052, PGSC0003DMG400001060, PGSC0003DMG400001066, PGSC0003DMG400001067, PGSC0003DMG400001069,
PGSC0003DMG400001077, PGSC0003DMG400001084, PGSC0003DMG400001128, PGSC0003DMG400001172, PGSC0003DMG400001179, PGSC0003DMG400001188, PGSC0003DMG400001233, PGSC0003DMG400001244, PGSC0003DMG400001247, PGSC0003DMG400001252, PGSC0003DMG400001263, PGSC0003DMG400001271, PGSC0003DMG400001292, PGSC0003DMG400001299, PGSC0003DMG400001302, PGSC0003DMG400001325, PGSC0003DMG400001353, PGSC0003DMG400001360, PGSC0003DMG400001398, PGSC0003DMG400001402, PGSC0003DMG400001408, PGSC0003DMG400001428, PGSC0003DMG400001433, PGSC0003DMG400001434, PGSC0003DMG400001443,
PGSC0003DMG400001444, PGSC0003DMG400001445, PGSC0003DMG400001453, PGSC0003DMG400001454, PGSC0003DMG400001457, PGSC0003DMG400001458, PGSC0003DMG400001463, PGSC0003DMG400001464, PGSC0003DMG400001465, PGSC0003DMG400001498, PGSC0003DMG400001507, PGSC0003DMG400001532, PGSC0003DMG400001536, PGSC0003DMG400001571, PGSC0003DMG400001591, PGSC0003DMG400001598, PGSC0003DMG400001615, PGSC0003DMG400001622, PGSC0003DMG400001624, PGSC0003DMG400001628, PGSC0003DMG400001636, PGSC0003DMG400001647, PGSC0003DMG400001659, PGSC0003DMG400001660, PGSC0003DMG400001688,
PGSC0003DMG400001697, PGSC0003DMG400001708, PGSC0003DMG400001709, PGSC0003DMG400001715, PGSC0003DMG400001718, PGSC0003DMG400001721, PGSC0003DMG400001725, PGSC0003DMG400001732, PGSC0003DMG400001742, PGSC0003DMG400001743, PGSC0003DMG400001754, PGSC0003DMG400001771, PGSC0003DMG400001773, PGSC0003DMG400001777, PGSC0003DMG400001785, PGSC0003DMG400001791, PGSC0003DMG400001802, PGSC0003DMG400001819, PGSC0003DMG400001830, PGSC0003DMG400001832, PGSC0003DMG400001842, PGSC0003DMG400001845, PGSC0003DMG400001846, PGSC0003DMG400001854, PGSC0003DMG400001895,
PGSC0003DMG400001896, PGSC0003DMG400001897, PGSC0003DMG400001907, PGSC0003DMG400001963, PGSC0003DMG400001986, PGSC0003DMG400001999, PGSC0003DMG400002012, PGSC0003DMG400002021, PGSC0003DMG400002022, PGSC0003DMG400002023, PGSC0003DMG400002037, PGSC0003DMG400002044, PGSC0003DMG400002049, PGSC0003DMG400002055, PGSC0003DMG400002076, PGSC0003DMG400002086, PGSC0003DMG400002098, PGSC0003DMG400002100, PGSC0003DMG400002107, PGSC0003DMG400002120, PGSC0003DMG400002136, PGSC0003DMG400002143, PGSC0003DMG400002144, PGSC0003DMG400002153, PGSC0003DMG400002161,
PGSC0003DMG400002184, PGSC0003DMG400002198, PGSC0003DMG400002199, PGSC0003DMG400002216, PGSC0003DMG400002225, PGSC0003DMG400002231, PGSC0003DMG400002233, PGSC0003DMG400002236, PGSC0003DMG400002237, PGSC0003DMG400002239, PGSC0003DMG400002246, PGSC0003DMG400002249, PGSC0003DMG400002250, PGSC0003DMG400002255, PGSC0003DMG400002277, PGSC0003DMG400002310, PGSC0003DMG400002319, PGSC0003DMG400002320, PGSC0003DMG400002336, PGSC0003DMG400002351, PGSC0003DMG400002374, PGSC0003DMG400002386, PGSC0003DMG400002387, PGSC0003DMG400002488, PGSC0003DMG400002489,
PGSC0003DMG400002492, PGSC0003DMG400002493, PGSC0003DMG400002495, PGSC0003DMG400002504, PGSC0003DMG400002523, PGSC0003DMG400002526, PGSC0003DMG400002537, PGSC0003DMG400002574, PGSC0003DMG400002578, PGSC0003DMG400002586, PGSC0003DMG400002590, PGSC0003DMG400002612, PGSC0003DMG400002620, PGSC0003DMG400002622, PGSC0003DMG400002630, PGSC0003DMG400002631, PGSC0003DMG400002641, PGSC0003DMG400002658, PGSC0003DMG400002668, PGSC0003DMG400002670, PGSC0003DMG400002671, PGSC0003DMG400002681, PGSC0003DMG400002687, PGSC0003DMG400002697, PGSC0003DMG400002699,
PGSC0003DMG400002707, PGSC0003DMG400002711, PGSC0003DMG400002733, PGSC0003DMG400002741, PGSC0003DMG400002751, PGSC0003DMG400002752, PGSC0003DMG400002759, PGSC0003DMG400002763, PGSC0003DMG400002772, PGSC0003DMG400002774, PGSC0003DMG400002786, PGSC0003DMG400002792, PGSC0003DMG400002796, PGSC0003DMG400002807, PGSC0003DMG400002821, PGSC0003DMG400002823, PGSC0003DMG400002826, PGSC0003DMG400002832, PGSC0003DMG400002849, PGSC0003DMG400002854, PGSC0003DMG400002857, PGSC0003DMG400002860, PGSC0003DMG400002864, PGSC0003DMG400002865, PGSC0003DMG400002886,
PGSC0003DMG400002890, PGSC0003DMG400002901, PGSC0003DMG400002922, PGSC0003DMG400002930, PGSC0003DMG400002938, PGSC0003DMG400002943, PGSC0003DMG400002947, PGSC0003DMG400002951, PGSC0003DMG400002954, PGSC0003DMG400002958, PGSC0003DMG400002995, PGSC0003DMG400003002, PGSC0003DMG400003003, PGSC0003DMG400003009, PGSC0003DMG400003045, PGSC0003DMG400003061, PGSC0003DMG400003069, PGSC0003DMG400003076, PGSC0003DMG400003078, PGSC0003DMG400003082, PGSC0003DMG400003086, PGSC0003DMG400003088, PGSC0003DMG400003123, PGSC0003DMG400003144, PGSC0003DMG400003148,
PGSC0003DMG400003159, PGSC0003DMG400003163, PGSC0003DMG400003175, PGSC0003DMG400003187, PGSC0003DMG400003189, PGSC0003DMG400003191, PGSC0003DMG400003194, PGSC0003DMG400003196, PGSC0003DMG400003202, PGSC0003DMG400003210, PGSC0003DMG400003214, PGSC0003DMG400003236, PGSC0003DMG400003239, PGSC0003DMG400003248, PGSC0003DMG400003296, PGSC0003DMG400003305, PGSC0003DMG400003319, PGSC0003DMG400003321, PGSC0003DMG400003329, PGSC0003DMG400003367, PGSC0003DMG400003384, PGSC0003DMG400003412, PGSC0003DMG400003420, PGSC0003DMG400003450, PGSC0003DMG400003453,
PGSC0003DMG400003454, PGSC0003DMG400003460, PGSC0003DMG400003477, PGSC0003DMG400003515, PGSC0003DMG400003525, PGSC0003DMG400003547, PGSC0003DMG400003550, PGSC0003DMG400003564, PGSC0003DMG400003576, PGSC0003DMG400003578, PGSC0003DMG400003591, PGSC0003DMG400003611, PGSC0003DMG400003615, PGSC0003DMG400003642, PGSC0003DMG400003662, PGSC0003DMG400003701, PGSC0003DMG400003707, PGSC0003DMG400003743, PGSC0003DMG400003747, PGSC0003DMG400003753, PGSC0003DMG400003754, PGSC0003DMG400003764, PGSC0003DMG400003790, PGSC0003DMG400003792, PGSC0003DMG400003799,
PGSC0003DMG400003800, PGSC0003DMG400003808, PGSC0003DMG400003816, PGSC0003DMG400003820, PGSC0003DMG400003837, PGSC0003DMG400003850, PGSC0003DMG400003884, PGSC0003DMG400003897, PGSC0003DMG400003913, PGSC0003DMG400003921, PGSC0003DMG400003923, PGSC0003DMG400003924, PGSC0003DMG400003928, PGSC0003DMG400003929, PGSC0003DMG400003948, PGSC0003DMG400003957, PGSC0003DMG400003976, PGSC0003DMG400003984, PGSC0003DMG400003985, PGSC0003DMG400003986, PGSC0003DMG400003999, PGSC0003DMG400004009, PGSC0003DMG400004041, PGSC0003DMG400004052, PGSC0003DMG400004054,
PGSC0003DMG400004059, PGSC0003DMG400004065, PGSC0003DMG400004069, PGSC0003DMG400004081, PGSC0003DMG400004084, PGSC0003DMG400004110, PGSC0003DMG400004116, PGSC0003DMG400004119, PGSC0003DMG400004122, PGSC0003DMG400004133, PGSC0003DMG400004140, PGSC0003DMG400004150, PGSC0003DMG400004159, PGSC0003DMG400004163, PGSC0003DMG400004164, PGSC0003DMG400004170, PGSC0003DMG400004177, PGSC0003DMG400004191, PGSC0003DMG400004195, PGSC0003DMG400004256, PGSC0003DMG400004272, PGSC0003DMG400004273, PGSC0003DMG400004274, PGSC0003DMG400004277, PGSC0003DMG400004283,
PGSC0003DMG400004306, PGSC0003DMG400004310, PGSC0003DMG400004314, PGSC0003DMG400004317, PGSC0003DMG400004318, PGSC0003DMG400004328, PGSC0003DMG400004374, PGSC0003DMG400004377, PGSC0003DMG400004412, PGSC0003DMG400004413, PGSC0003DMG400004429, PGSC0003DMG400004444, PGSC0003DMG400004447, PGSC0003DMG400004453, PGSC0003DMG400004474, PGSC0003DMG400004483, PGSC0003DMG400004594, PGSC0003DMG400004600, PGSC0003DMG400004607, PGSC0003DMG400004629, PGSC0003DMG400004638, PGSC0003DMG400004658, PGSC0003DMG400004669, PGSC0003DMG400004706, PGSC0003DMG400004711,
PGSC0003DMG400004714, PGSC0003DMG400004718, PGSC0003DMG400004732, PGSC0003DMG400004761, PGSC0003DMG400004762, PGSC0003DMG400004775, PGSC0003DMG400004790, PGSC0003DMG400004792, PGSC0003DMG400004801, PGSC0003DMG400004826, PGSC0003DMG400004841, PGSC0003DMG400004853, PGSC0003DMG400004868, PGSC0003DMG400004876, PGSC0003DMG400004881, PGSC0003DMG400004899, PGSC0003DMG400004900, PGSC0003DMG400004919, PGSC0003DMG400004965, PGSC0003DMG400004967, PGSC0003DMG400004976, PGSC0003DMG400004980, PGSC0003DMG400004984, PGSC0003DMG400004995, PGSC0003DMG400005001,
PGSC0003DMG400005011, PGSC0003DMG400005017, PGSC0003DMG400005041, PGSC0003DMG400005049, PGSC0003DMG400005073, PGSC0003DMG400005082, PGSC0003DMG400005103, PGSC0003DMG400005104, PGSC0003DMG400005117, PGSC0003DMG400005123, PGSC0003DMG400005124, PGSC0003DMG400005129, PGSC0003DMG400005130, PGSC0003DMG400005143, PGSC0003DMG400005144, PGSC0003DMG400005145, PGSC0003DMG400005175, PGSC0003DMG400005179, PGSC0003DMG400005212, PGSC0003DMG400005213, PGSC0003DMG400005261, PGSC0003DMG400005305, PGSC0003DMG400005325, PGSC0003DMG400005339, PGSC0003DMG400005341,
PGSC0003DMG400005344, PGSC0003DMG400005350, PGSC0003DMG400005352, PGSC0003DMG400005358, PGSC0003DMG400005374, PGSC0003DMG400005386, PGSC0003DMG400005391, PGSC0003DMG400005401, PGSC0003DMG400005408, PGSC0003DMG400005419, PGSC0003DMG400005470, PGSC0003DMG400005473, PGSC0003DMG400005486, PGSC0003DMG400005488, PGSC0003DMG400005604, PGSC0003DMG400005608, PGSC0003DMG400005611, PGSC0003DMG400005619, PGSC0003DMG400005620, PGSC0003DMG400005631, PGSC0003DMG400005636, PGSC0003DMG400005638, PGSC0003DMG400005649, PGSC0003DMG400005652, PGSC0003DMG400005655,
PGSC0003DMG400005670, PGSC0003DMG400005675, PGSC0003DMG400005696, PGSC0003DMG400005716, PGSC0003DMG400005743, PGSC0003DMG400005746, PGSC0003DMG400005747, PGSC0003DMG400005775, PGSC0003DMG400005807, PGSC0003DMG400005810, PGSC0003DMG400005816, PGSC0003DMG400005830, PGSC0003DMG400005837, PGSC0003DMG400005840, PGSC0003DMG400005845, PGSC0003DMG400005854, PGSC0003DMG400005865, PGSC0003DMG400005886, PGSC0003DMG400005891, PGSC0003DMG400005893, PGSC0003DMG400005913, PGSC0003DMG400005918, PGSC0003DMG400005931, PGSC0003DMG400005947, PGSC0003DMG400005956,
PGSC0003DMG400005961, PGSC0003DMG400005972, PGSC0003DMG400005974, PGSC0003DMG400005998, PGSC0003DMG400006017, PGSC0003DMG400006022, PGSC0003DMG400006076, PGSC0003DMG400006078, PGSC0003DMG400006100, PGSC0003DMG400006108, PGSC0003DMG400006122, PGSC0003DMG400006123, PGSC0003DMG400006125, PGSC0003DMG400006132, PGSC0003DMG400006146, PGSC0003DMG400006148, PGSC0003DMG400006152, PGSC0003DMG400006170, PGSC0003DMG400006171, PGSC0003DMG400006173, PGSC0003DMG400006198, PGSC0003DMG400006200, PGSC0003DMG400006220, PGSC0003DMG400006224, PGSC0003DMG400006230,
PGSC0003DMG400006233, PGSC0003DMG400006253, PGSC0003DMG400006266, PGSC0003DMG400006285, PGSC0003DMG400006292, PGSC0003DMG400006299, PGSC0003DMG400006321, PGSC0003DMG400006322, PGSC0003DMG400006330, PGSC0003DMG400006339, PGSC0003DMG400006349, PGSC0003DMG400006355, PGSC0003DMG400006357, PGSC0003DMG400006362, PGSC0003DMG400006363, PGSC0003DMG400006365, PGSC0003DMG400006373, PGSC0003DMG400006392, PGSC0003DMG400006403, PGSC0003DMG400006405, PGSC0003DMG400006410, PGSC0003DMG400006435, PGSC0003DMG400006440, PGSC0003DMG400006442, PGSC0003DMG400006447,
PGSC0003DMG400006464, PGSC0003DMG400006478, PGSC0003DMG400006480, PGSC0003DMG400006481, PGSC0003DMG400006482, PGSC0003DMG400006487, PGSC0003DMG400006499, PGSC0003DMG400006504, PGSC0003DMG400006514, PGSC0003DMG400006530, PGSC0003DMG400006534, PGSC0003DMG400006573, PGSC0003DMG400006602, PGSC0003DMG400006624, PGSC0003DMG400006660, PGSC0003DMG400006661, PGSC0003DMG400006711, PGSC0003DMG400006748, PGSC0003DMG400006784, PGSC0003DMG400006790, PGSC0003DMG400006796, PGSC0003DMG400006801, PGSC0003DMG400006802, PGSC0003DMG400006811, PGSC0003DMG400006812,
PGSC0003DMG400006816, PGSC0003DMG400006828, PGSC0003DMG400006830, PGSC0003DMG400006832, PGSC0003DMG400006834, PGSC0003DMG400006849, PGSC0003DMG400006854, PGSC0003DMG400006857, PGSC0003DMG400006858, PGSC0003DMG400006877, PGSC0003DMG400006890, PGSC0003DMG400006898, PGSC0003DMG400006899, PGSC0003DMG400006903, PGSC0003DMG400006905, PGSC0003DMG400006910, PGSC0003DMG400006912, PGSC0003DMG400006921, PGSC0003DMG400006930, PGSC0003DMG400006936, PGSC0003DMG400006945, PGSC0003DMG400006959, PGSC0003DMG400006963, PGSC0003DMG400006972, PGSC0003DMG400007004,
PGSC0003DMG400007011, PGSC0003DMG400007025, PGSC0003DMG400007027, PGSC0003DMG400007051, PGSC0003DMG400007060, PGSC0003DMG400007064, PGSC0003DMG400007073, PGSC0003DMG400007085, PGSC0003DMG400007086, PGSC0003DMG400007090, PGSC0003DMG400007094, PGSC0003DMG400007097, PGSC0003DMG400007122, PGSC0003DMG400007123, PGSC0003DMG400007129, PGSC0003DMG400007130, PGSC0003DMG400007141, PGSC0003DMG400007142, PGSC0003DMG400007144, PGSC0003DMG400007148, PGSC0003DMG400007163, PGSC0003DMG400007170, PGSC0003DMG400007183, PGSC0003DMG400007189, PGSC0003DMG400007207,
PGSC0003DMG400007215, PGSC0003DMG400007271, PGSC0003DMG400007273, PGSC0003DMG400007299, PGSC0003DMG400007303, PGSC0003DMG400007304, PGSC0003DMG400007305, PGSC0003DMG400007316, PGSC0003DMG400007321, PGSC0003DMG400007343, PGSC0003DMG400007346, PGSC0003DMG400007350, PGSC0003DMG400007358, PGSC0003DMG400007387, PGSC0003DMG400007401, PGSC0003DMG400007404, PGSC0003DMG400007410, PGSC0003DMG400007420, PGSC0003DMG400007431, PGSC0003DMG400007515, PGSC0003DMG400007555, PGSC0003DMG400007559, PGSC0003DMG400007560, PGSC0003DMG400007571, PGSC0003DMG400007588,
PGSC0003DMG400007596, PGSC0003DMG400007627, PGSC0003DMG400007634, PGSC0003DMG400007702, PGSC0003DMG400007705, PGSC0003DMG400007706, PGSC0003DMG400007714, PGSC0003DMG400007733, PGSC0003DMG400007789, PGSC0003DMG400007807, PGSC0003DMG400007813, PGSC0003DMG400007820, PGSC0003DMG400007830, PGSC0003DMG400007832, PGSC0003DMG400007835, PGSC0003DMG400007836, PGSC0003DMG400007839, PGSC0003DMG400007843, PGSC0003DMG400007849, PGSC0003DMG400007850, PGSC0003DMG400007860, PGSC0003DMG400007865, PGSC0003DMG400007867, PGSC0003DMG400007870, PGSC0003DMG400007872,
PGSC0003DMG400007896, PGSC0003DMG400007902, PGSC0003DMG400007905, PGSC0003DMG400007907, PGSC0003DMG400007909, PGSC0003DMG400007928, PGSC0003DMG400007950, PGSC0003DMG400007954, PGSC0003DMG400007961, PGSC0003DMG400007962, PGSC0003DMG400007967, PGSC0003DMG400007987, PGSC0003DMG400007994, PGSC0003DMG400007997, PGSC0003DMG400008000, PGSC0003DMG400008021, PGSC0003DMG400008029, PGSC0003DMG400008030, PGSC0003DMG400008048, PGSC0003DMG400008052, PGSC0003DMG400008053, PGSC0003DMG400008056, PGSC0003DMG400008059, PGSC0003DMG400008073, PGSC0003DMG400008093,
PGSC0003DMG400008096, PGSC0003DMG400008103, PGSC0003DMG400008105, PGSC0003DMG400008119, PGSC0003DMG400008127, PGSC0003DMG400008135, PGSC0003DMG400008141, PGSC0003DMG400008179, PGSC0003DMG400008187, PGSC0003DMG400008193, PGSC0003DMG400008195, PGSC0003DMG400008202, PGSC0003DMG400008205, PGSC0003DMG400008212, PGSC0003DMG400008218, PGSC0003DMG400008222, PGSC0003DMG400008227, PGSC0003DMG400008255, PGSC0003DMG400008302, PGSC0003DMG400008306, PGSC0003DMG400008321, PGSC0003DMG400008324, PGSC0003DMG400008333, PGSC0003DMG400008352, PGSC0003DMG400008363,
PGSC0003DMG400008364, PGSC0003DMG400008374, PGSC0003DMG400008381, PGSC0003DMG400008382, PGSC0003DMG400008396, PGSC0003DMG400008408, PGSC0003DMG400008415, PGSC0003DMG400008422, PGSC0003DMG400008442, PGSC0003DMG400008462, PGSC0003DMG400008481, PGSC0003DMG400008490, PGSC0003DMG400008492, PGSC0003DMG400008497, PGSC0003DMG400008500, PGSC0003DMG400008504, PGSC0003DMG400008512, PGSC0003DMG400008521, PGSC0003DMG400008532, PGSC0003DMG400008536, PGSC0003DMG400008537, PGSC0003DMG400008552, PGSC0003DMG400008562, PGSC0003DMG400008571, PGSC0003DMG400008581,
PGSC0003DMG400008586, PGSC0003DMG400008597, PGSC0003DMG400008599, PGSC0003DMG400008611, PGSC0003DMG400008622, PGSC0003DMG400008629, PGSC0003DMG400008639, PGSC0003DMG400008649, PGSC0003DMG400008660, PGSC0003DMG400008690, PGSC0003DMG400008697, PGSC0003DMG400008703, PGSC0003DMG400008708, PGSC0003DMG400008732, PGSC0003DMG400008737, PGSC0003DMG400008741, PGSC0003DMG400008742, PGSC0003DMG400008744, PGSC0003DMG400008749, PGSC0003DMG400008752, PGSC0003DMG400008754, PGSC0003DMG400008761, PGSC0003DMG400008774, PGSC0003DMG400008782, PGSC0003DMG400008787,
PGSC0003DMG400008818, PGSC0003DMG400008819, PGSC0003DMG400008836, PGSC0003DMG400008846, PGSC0003DMG400008848, PGSC0003DMG400008852, PGSC0003DMG400008864, PGSC0003DMG400008871, PGSC0003DMG400008877, PGSC0003DMG400008880, PGSC0003DMG400008882, PGSC0003DMG400008884, PGSC0003DMG400008891, PGSC0003DMG400008930, PGSC0003DMG400008956, PGSC0003DMG400008958, PGSC0003DMG400008961, PGSC0003DMG400008962, PGSC0003DMG400008982, PGSC0003DMG400008985, PGSC0003DMG400008997, PGSC0003DMG400009017, PGSC0003DMG400009043, PGSC0003DMG400009046, PGSC0003DMG400009047,
PGSC0003DMG400009071, PGSC0003DMG400009077, PGSC0003DMG400009080, PGSC0003DMG400009083, PGSC0003DMG400009095, PGSC0003DMG400009098, PGSC0003DMG400009101, PGSC0003DMG400009105, PGSC0003DMG400009109, PGSC0003DMG400009111, PGSC0003DMG400009118, PGSC0003DMG400009125, PGSC0003DMG400009130, PGSC0003DMG400009144, PGSC0003DMG400009147, PGSC0003DMG400009152, PGSC0003DMG400009156, PGSC0003DMG400009164, PGSC0003DMG400009165, PGSC0003DMG400009172, PGSC0003DMG400009191, PGSC0003DMG400009208, PGSC0003DMG400009218, PGSC0003DMG400009235, PGSC0003DMG400009238,
PGSC0003DMG400009245, PGSC0003DMG400009246, PGSC0003DMG400009266, PGSC0003DMG400009276, PGSC0003DMG400009277, PGSC0003DMG400009281, PGSC0003DMG400009284, PGSC0003DMG400009292, PGSC0003DMG400009293, PGSC0003DMG400009299, PGSC0003DMG400009300, PGSC0003DMG400009303, PGSC0003DMG400009313, PGSC0003DMG400009315, PGSC0003DMG400009316, PGSC0003DMG400009332, PGSC0003DMG400009340, PGSC0003DMG400009342, PGSC0003DMG400009345, PGSC0003DMG400009355, PGSC0003DMG400009357, PGSC0003DMG400009360, PGSC0003DMG400009377, PGSC0003DMG400009381, PGSC0003DMG400009386,
PGSC0003DMG400009407, PGSC0003DMG400009418, PGSC0003DMG400009446, PGSC0003DMG400009451, PGSC0003DMG400009458, PGSC0003DMG400009464, PGSC0003DMG400009472, PGSC0003DMG400009477, PGSC0003DMG400009483, PGSC0003DMG400009484, PGSC0003DMG400009526, PGSC0003DMG400009544, PGSC0003DMG400009571, PGSC0003DMG400009580, PGSC0003DMG400009599, PGSC0003DMG400009623, PGSC0003DMG400009658, PGSC0003DMG400009665, PGSC0003DMG400009672, PGSC0003DMG400009674, PGSC0003DMG400009690, PGSC0003DMG400009699, PGSC0003DMG400009701, PGSC0003DMG400009707, PGSC0003DMG400009710,
PGSC0003DMG400009714, PGSC0003DMG400009746, PGSC0003DMG400009751, PGSC0003DMG400009752, PGSC0003DMG400009760, PGSC0003DMG400009767, PGSC0003DMG400009773, PGSC0003DMG400009800, PGSC0003DMG400009869, PGSC0003DMG400009871, PGSC0003DMG400009877, PGSC0003DMG400009881, PGSC0003DMG400009911, PGSC0003DMG400009913, PGSC0003DMG400009935, PGSC0003DMG400009938, PGSC0003DMG400009957, PGSC0003DMG400009961, PGSC0003DMG400009971, PGSC0003DMG400009983, PGSC0003DMG400009984, PGSC0003DMG400009986, PGSC0003DMG400009990, PGSC0003DMG400009994, PGSC0003DMG400010003,
PGSC0003DMG400010008, PGSC0003DMG400010018, PGSC0003DMG400010037, PGSC0003DMG400010038, PGSC0003DMG400010040, PGSC0003DMG400010046, PGSC0003DMG400010050, PGSC0003DMG400010093, PGSC0003DMG400010115, PGSC0003DMG400010123, PGSC0003DMG400010126, PGSC0003DMG400010131, PGSC0003DMG400010146, PGSC0003DMG400010149, PGSC0003DMG400010150, PGSC0003DMG400010155, PGSC0003DMG400010156, PGSC0003DMG400010158, PGSC0003DMG400010174, PGSC0003DMG400010176, PGSC0003DMG400010183, PGSC0003DMG400010202, PGSC0003DMG400010203, PGSC0003DMG400010221, PGSC0003DMG400010223,
PGSC0003DMG400010228, PGSC0003DMG400010230, PGSC0003DMG400010232, PGSC0003DMG400010235, PGSC0003DMG400010242, PGSC0003DMG400010253, PGSC0003DMG400010294, PGSC0003DMG400010312, PGSC0003DMG400010317, PGSC0003DMG400010378, PGSC0003DMG400010402, PGSC0003DMG400010420, PGSC0003DMG400010424, PGSC0003DMG400010429, PGSC0003DMG400010434, PGSC0003DMG400010439, PGSC0003DMG400010443, PGSC0003DMG400010447, PGSC0003DMG400010454, PGSC0003DMG400010457, PGSC0003DMG400010467, PGSC0003DMG400010472, PGSC0003DMG400010476, PGSC0003DMG400010477, PGSC0003DMG400010479,
PGSC0003DMG400010497, PGSC0003DMG400010507, PGSC0003DMG400010509, PGSC0003DMG400010512, PGSC0003DMG400010517, PGSC0003DMG400010518, PGSC0003DMG400010525, PGSC0003DMG400010543, PGSC0003DMG400010548, PGSC0003DMG400010549, PGSC0003DMG400010550, PGSC0003DMG400010575, PGSC0003DMG400010583, PGSC0003DMG400010612, PGSC0003DMG400010635, PGSC0003DMG400010653, PGSC0003DMG400010656, PGSC0003DMG400010668, PGSC0003DMG400010681, PGSC0003DMG400010725, PGSC0003DMG400010728, PGSC0003DMG400010730, PGSC0003DMG400010736, PGSC0003DMG400010737, PGSC0003DMG400010738,
PGSC0003DMG400010740, PGSC0003DMG400010763, PGSC0003DMG400010767, PGSC0003DMG400010768, PGSC0003DMG400010769, PGSC0003DMG400010770, PGSC0003DMG400010775, PGSC0003DMG400010792, PGSC0003DMG400010798, PGSC0003DMG400010799, PGSC0003DMG400010815, PGSC0003DMG400010899, PGSC0003DMG400010913, PGSC0003DMG400010999, PGSC0003DMG400011002, PGSC0003DMG400011013, PGSC0003DMG400011025, PGSC0003DMG400011033, PGSC0003DMG400011067, PGSC0003DMG400011069, PGSC0003DMG400011084, PGSC0003DMG400011087, PGSC0003DMG400011103, PGSC0003DMG400011104, PGSC0003DMG400011134,
PGSC0003DMG400011154, PGSC0003DMG400011169, PGSC0003DMG400011171, PGSC0003DMG400011178, PGSC0003DMG400011183, PGSC0003DMG400011193, PGSC0003DMG400011194, PGSC0003DMG400011196, PGSC0003DMG400011200, PGSC0003DMG400011203, PGSC0003DMG400011213, PGSC0003DMG400011216, PGSC0003DMG400011222, PGSC0003DMG400011246, PGSC0003DMG400011251, PGSC0003DMG400011255, PGSC0003DMG400011263, PGSC0003DMG400011296, PGSC0003DMG400011321, PGSC0003DMG400011332, PGSC0003DMG400011334, PGSC0003DMG400011344, PGSC0003DMG400011361, PGSC0003DMG400011376, PGSC0003DMG400011378,
PGSC0003DMG400011398, PGSC0003DMG400011431, PGSC0003DMG400011432, PGSC0003DMG400011444, PGSC0003DMG400011447, PGSC0003DMG400011455, PGSC0003DMG400011475, PGSC0003DMG400011477, PGSC0003DMG400011479, PGSC0003DMG400011483, PGSC0003DMG400011493, PGSC0003DMG400011511, PGSC0003DMG400011519, PGSC0003DMG400011524, PGSC0003DMG400011538, PGSC0003DMG400011551, PGSC0003DMG400011581, PGSC0003DMG400011596, PGSC0003DMG400011598, PGSC0003DMG400011607, PGSC0003DMG400011619, PGSC0003DMG400011631, PGSC0003DMG400011637, PGSC0003DMG400011645, PGSC0003DMG400011652,
PGSC0003DMG400011654, PGSC0003DMG400011668, PGSC0003DMG400011684, PGSC0003DMG400011691, PGSC0003DMG400011706, PGSC0003DMG400011708, PGSC0003DMG400011721, PGSC0003DMG400011722, PGSC0003DMG400011725, PGSC0003DMG400011729, PGSC0003DMG400011733, PGSC0003DMG400011741, PGSC0003DMG400011747, PGSC0003DMG400011763, PGSC0003DMG400011767, PGSC0003DMG400011785, PGSC0003DMG400011786, PGSC0003DMG400011809, PGSC0003DMG400011830, PGSC0003DMG400011835, PGSC0003DMG400011863, PGSC0003DMG400011903, PGSC0003DMG400011904, PGSC0003DMG400011932, PGSC0003DMG400011937,
PGSC0003DMG400011943, PGSC0003DMG400011959, PGSC0003DMG400011997, PGSC0003DMG400012003, PGSC0003DMG400012011, PGSC0003DMG400012026, PGSC0003DMG400012061, PGSC0003DMG400012087, PGSC0003DMG400012098, PGSC0003DMG400012109, PGSC0003DMG400012110, PGSC0003DMG400012155, PGSC0003DMG400012165, PGSC0003DMG400012166, PGSC0003DMG400012168, PGSC0003DMG400012169, PGSC0003DMG400012174, PGSC0003DMG400012198, PGSC0003DMG400012201, PGSC0003DMG400012217, PGSC0003DMG400012221, PGSC0003DMG400012224, PGSC0003DMG400012225, PGSC0003DMG400012226, PGSC0003DMG400012232,
PGSC0003DMG400012236, PGSC0003DMG400012242, PGSC0003DMG400012268, PGSC0003DMG400012273, PGSC0003DMG400012274, PGSC0003DMG400012286, PGSC0003DMG400012308, PGSC0003DMG400012313, PGSC0003DMG400012316, PGSC0003DMG400012333, PGSC0003DMG400012395, PGSC0003DMG400012396, PGSC0003DMG400012403, PGSC0003DMG400012421, PGSC0003DMG400012425, PGSC0003DMG400012445, PGSC0003DMG400012466, PGSC0003DMG400012471, PGSC0003DMG400012472, PGSC0003DMG400012481, PGSC0003DMG400012485, PGSC0003DMG400012487, PGSC0003DMG400012490, PGSC0003DMG400012504, PGSC0003DMG400012507,
PGSC0003DMG400012515, PGSC0003DMG400012516, PGSC0003DMG400012523, PGSC0003DMG400012531, PGSC0003DMG400012533, PGSC0003DMG400012541, PGSC0003DMG400012547, PGSC0003DMG400012572, PGSC0003DMG400012573, PGSC0003DMG400012585, PGSC0003DMG400012600, PGSC0003DMG400012603, PGSC0003DMG400012606, PGSC0003DMG400012607, PGSC0003DMG400012612, PGSC0003DMG400012618, PGSC0003DMG400012630, PGSC0003DMG400012633, PGSC0003DMG400012635, PGSC0003DMG400012637, PGSC0003DMG400012652, PGSC0003DMG400012653, PGSC0003DMG400012655, PGSC0003DMG400012663, PGSC0003DMG400012672,
PGSC0003DMG400012688, PGSC0003DMG400012703, PGSC0003DMG400012711, PGSC0003DMG400012715, PGSC0003DMG400012763, PGSC0003DMG400012765, PGSC0003DMG400012774, PGSC0003DMG400012783, PGSC0003DMG400012799, PGSC0003DMG400012802, PGSC0003DMG400012809, PGSC0003DMG400012811, PGSC0003DMG400012816, PGSC0003DMG400012860, PGSC0003DMG400012878, PGSC0003DMG400012899, PGSC0003DMG400012901, PGSC0003DMG400012913, PGSC0003DMG400012915, PGSC0003DMG400012944, PGSC0003DMG400012950, PGSC0003DMG400012952, PGSC0003DMG400012958, PGSC0003DMG400012967, PGSC0003DMG400012971,
PGSC0003DMG400012982, PGSC0003DMG400012995, PGSC0003DMG400013000, PGSC0003DMG400013010, PGSC0003DMG400013029, PGSC0003DMG400013031, PGSC0003DMG400013037, PGSC0003DMG400013076, PGSC0003DMG400013078, PGSC0003DMG400013081, PGSC0003DMG400013096, PGSC0003DMG400013135, PGSC0003DMG400013192, PGSC0003DMG400013198, PGSC0003DMG400013232, PGSC0003DMG400013235, PGSC0003DMG400013241, PGSC0003DMG400013285, PGSC0003DMG400013299, PGSC0003DMG400013302, PGSC0003DMG400013305, PGSC0003DMG400013324, PGSC0003DMG400013331, PGSC0003DMG400013337, PGSC0003DMG400013343,
PGSC0003DMG400013378, PGSC0003DMG400013381, PGSC0003DMG400013383, PGSC0003DMG400013384, PGSC0003DMG400013392, PGSC0003DMG400013442, PGSC0003DMG400013454, PGSC0003DMG400013455, PGSC0003DMG400013475, PGSC0003DMG400013477, PGSC0003DMG400013478, PGSC0003DMG400013484, PGSC0003DMG400013486, PGSC0003DMG400013491, PGSC0003DMG400013498, PGSC0003DMG400013508, PGSC0003DMG400013510, PGSC0003DMG400013515, PGSC0003DMG400013524, PGSC0003DMG400013525, PGSC0003DMG400013537, PGSC0003DMG400013547, PGSC0003DMG400013566, PGSC0003DMG400013568, PGSC0003DMG400013585,
PGSC0003DMG400013590, PGSC0003DMG400013629, PGSC0003DMG400013638, PGSC0003DMG400013647, PGSC0003DMG400013653, PGSC0003DMG400013656, PGSC0003DMG400013668, PGSC0003DMG400013670, PGSC0003DMG400013686, PGSC0003DMG400013700, PGSC0003DMG400013718, PGSC0003DMG400013720, PGSC0003DMG400013725, PGSC0003DMG400013733, PGSC0003DMG400013736, PGSC0003DMG400013750, PGSC0003DMG400013776, PGSC0003DMG400013825, PGSC0003DMG400013831, PGSC0003DMG400013836, PGSC0003DMG400013855, PGSC0003DMG400013863, PGSC0003DMG400013879, PGSC0003DMG400013886, PGSC0003DMG400013899,
PGSC0003DMG400013900, PGSC0003DMG400013902, PGSC0003DMG400013903, PGSC0003DMG400013908, PGSC0003DMG400013979, PGSC0003DMG400014027, PGSC0003DMG400014033, PGSC0003DMG400014051, PGSC0003DMG400014061, PGSC0003DMG400014066, PGSC0003DMG400014077, PGSC0003DMG400014100, PGSC0003DMG400014136, PGSC0003DMG400014157, PGSC0003DMG400014159, PGSC0003DMG400014168, PGSC0003DMG400014170, PGSC0003DMG400014182, PGSC0003DMG400014192, PGSC0003DMG400014193, PGSC0003DMG400014202, PGSC0003DMG400014209, PGSC0003DMG400014219, PGSC0003DMG400014220, PGSC0003DMG400014223,
PGSC0003DMG400014233, PGSC0003DMG400014248, PGSC0003DMG400014259, PGSC0003DMG400014261, PGSC0003DMG400014277, PGSC0003DMG400014286, PGSC0003DMG400014287, PGSC0003DMG400014299, PGSC0003DMG400014309, PGSC0003DMG400014327, PGSC0003DMG400014332, PGSC0003DMG400014336, PGSC0003DMG400014338, PGSC0003DMG400014367, PGSC0003DMG400014379, PGSC0003DMG400014383, PGSC0003DMG400014393, PGSC0003DMG400014402, PGSC0003DMG400014405, PGSC0003DMG400014412, PGSC0003DMG400014417, PGSC0003DMG400014423, PGSC0003DMG400014445, PGSC0003DMG400014485, PGSC0003DMG400014489,
PGSC0003DMG400014513, PGSC0003DMG400014535, PGSC0003DMG400014538, PGSC0003DMG400014545, PGSC0003DMG400014547, PGSC0003DMG400014556, PGSC0003DMG400014568, PGSC0003DMG400014581, PGSC0003DMG400014600, PGSC0003DMG400014609, PGSC0003DMG400014629, PGSC0003DMG400014641, PGSC0003DMG400014644, PGSC0003DMG400014645, PGSC0003DMG400014657, PGSC0003DMG400014664, PGSC0003DMG400014701, PGSC0003DMG400014708, PGSC0003DMG400014713, PGSC0003DMG400014733, PGSC0003DMG400014737, PGSC0003DMG400014767, PGSC0003DMG400014779, PGSC0003DMG400014808, PGSC0003DMG400014818

Regulon: PGSC0003DMG400018090 targets
